Oxidative phosphorylation - Candidatus Andeanibacterium colombiense
KEGG pathway acob00190
Organism: Candidatus Andeanibacterium colombiense (Prokaryotes > Bacteria > Alphaproteobacteria > Andeanibacterium)
Derived from the reference map by orthology, which does not show that the pathway is active here.
Class: Metabolism > Energy metabolism

[Genes]
P0Y56_01140: NADH-quinone oxidoreductase subunit
P0Y56_01145: NADH-quinone oxidoreductase subunit
P0Y56_01150: NADH-quinone oxidoreductase subunit

[Modules complete in this genome]
Cytochrome bd ubiquinol oxidase (M00153)
NADH:quinone oxidoreductase, prokaryotes (M00144)
Succinate dehydrogenase, prokaryotes (M00149)
Cytochrome bc1 complex respiratory unit (M00151)
Cytochrome c oxidase, prokaryotes (M00155)
Cytochrome o ubiquinol oxidase (M00417)
F-type ATPase, prokaryotes and chloroplasts (M00157)
